Pathway: Viral life cycle - HIV-1 - Pseudonocardia alni
KEGG pathway palq03250
Organism: Pseudonocardia alni (Prokaryotes > Bacteria > Actinomycetota > Pseudonocardia)
Derived from the reference map by orthology, which does not show that the pathway is active here.
Only part of this genome's gene assignments is listed here.
Class: Genetic Information Processing > Information processing in viruses

## Genes
* PaSha_10520: peptidylprolyl isomerase [K03767; EC 5.2.1.8]
